Nucleotides in Hyphomicrobium zavarzinii ATCC 27496 ZV 622
Subsystem of EMBL GEMs Hyphomicrobium zavarzinii ATCC 27496 ZV 622, a genome-scale metabolic model of Hyphomicrobium zavarzinii ATCC 27496 ZV 622. It holds 4 reactions and 3 genes.
The model file names no subsystems; reactions are grouped by the subsystem or pathway that their identifiers have in BiGG, VMH, KEGG or MetaCyc, so a group may be only a fragment of its pathway.

reaction | equation | compartment | EC | gene rule | PMID
ADKd: Adenylate kinase (d form) | DAMP + DATP ⇌ 2 DADP | cytosol | - | WP_020087348.1 | -
CPK1: Adenylate kinase | CMP + CTP ⇌ 2 CDP | cytosol | - | WP_020087348.1 | -
CYTK2_1: Adenylate kinase | CTP + DCMP ⇌ CDP + DCDP | cytosol | - | WP_020087348.1 | -
SADT: Sulfate adenylyltransferase | ATP + H+ + Sulfate → Adenosine 5'-phosphosulfate + Diphosphate | cytosol | 2.7.7.4 | WP_020086285.1 and WP_020086286.1 | -

Genes: WP_020087348.1, WP_020086285.1, WP_020086286.1